A6JGK9
Organism: Rattus norvegicus (translated from human by orthology)
Evidence: text mining, prediction, high-throughput screens or automatic expansion of pathway diagrams; not curated as such by hand
Identifier: A6JGK9

Text-mined or predicted regulation:
- Transcription factors without a cited paper, each regulates transcription of A6JGK9: A0A8I5ZMQ8, Rad21, Yy1 [ENCODE-proximal]; Foxp1 [PAZAR, DoRothEA confidence D]